Protein lipoylation via endogenous pathway in Leishmania tarentolae

Class: Protein modification. Proteins placed by automatic annotation (unreviewed entries).

Sub-pathway: protein N(6)-(lipoyl)lysine from octanoyl-[acyl-carrier-protein]
Step 2 of 2: lipoyl synthase (EC 2.8.1.8). Genes: LtaPh_1903200 (A0A640KFG2)
  [[Fe-S] cluster scaffold protein carrying a second [4Fe-4S](2+) cluster] + N(6)-octanoyl-L-lysyl-[protein] + 2 oxidized [2Fe-2S]-[ferredoxin] + 2 S-adenosyl-L-methionine + 4 H(+) = [[Fe-S] cluster scaffold protein] + N(6)-[(R)-dihydrolipoyl]-L-lysyl-[protein] + 4 Fe(3+) + 2 hydrogen sulfide + 2 5'-deoxyadenosine + 2 L-methionine + 2 reduced [2Fe-2S]-[ferredoxin] [RHEA:16585]

Not placed at a step:
Other members. Genes: LtaPh_3631600 (A0A640L0S0)
